UMP biosynthesis via salvage pathway in Fusarium pseudocircinatum

Class: Pyrimidine metabolism. Proteins placed by automatic annotation (unreviewed entries).

Other members. Genes: FPCIR_4174 (A0A8H5URD3)
